PNCK: predicted functional interactions
Reactome functional interaction network. Organism: Homo sapiens.

PNCK has a predicted functional interaction (classifier score) with CAMK1 (0.90), CAMK1G (0.92), CAMKV (0.92), CSNK1G1 (0.91), CSNK1G2 (0.88), MAPK6 (0.90), PPM1J (0.90), PPM1M (0.90).